Organism: Panicum virgatum
Source: PlantRegMap
Method: promoter motif matches that lie in conserved elements or pass the FunTFBS conservation filter

Targets with a functional binding site (FunTFBS) (35):
Pavir.2NG270600, Pavir.J627000, Pavir.2NG385000, Pavir.5NG167700, Pavir.1KG488300, Pavir.9NG236000, Pavir.1NG466800, Pavir.5NG336600, Pavir.4NG124700, Pavir.6KG329600, Pavir.5KG138000, Pavir.9KG079800, Pavir.1KG063100, Pavir.5KG615800, Pavir.3NG169400, Pavir.9NG463000, Pavir.1KG238300, Pavir.6KG277500, Pavir.1NG204500, Pavir.7KG290500, Pavir.5KG279700, Pavir.6KG269900, Pavir.9NG366400, Pavir.1KG033600, Pavir.5KG684700,
Pavir.9NG113500, Pavir.6KG195800, Pavir.6NG143700, Pavir.5NG467600, Pavir.5NG616100, Pavir.5NG360500, Pavir.2NG384900, Pavir.5NG317700, Pavir.4NG027600, Pavir.4NG025400

Targets with a motif in a conserved element (116):
Pavir.1KG002000, Pavir.1KG018400, Pavir.1KG151200, Pavir.1KG162900, Pavir.1KG230200, Pavir.1KG253700, Pavir.1KG326900, Pavir.1KG327100, Pavir.1KG367100, Pavir.1KG372300, Pavir.1NG005800, Pavir.1NG146100, Pavir.1NG170300, Pavir.1NG170400, Pavir.1NG185700, Pavir.1NG196000, Pavir.1NG276500, Pavir.1NG304900, Pavir.1NG324400, Pavir.1NG339300, Pavir.1NG340700, Pavir.1NG411100, Pavir.1NG441400, Pavir.2KG068900, Pavir.2KG083000,
Pavir.2KG175800, Pavir.2KG315800, Pavir.2KG328800, Pavir.2KG431700, Pavir.2KG582500, Pavir.2NG105200, Pavir.2NG140800, Pavir.2NG237700, Pavir.2NG459600, Pavir.2NG505400, Pavir.2NG574100, Pavir.2NG623000, Pavir.2NG641200, Pavir.3KG114700, Pavir.3KG164900, Pavir.3KG223100, Pavir.3KG270800, Pavir.3KG483100, Pavir.3KG483200, Pavir.3KG504600, Pavir.3NG144300, Pavir.4KG160300, Pavir.4KG178300, Pavir.4NG011100, Pavir.4NG304400,
Pavir.5KG002200, Pavir.5KG002400, Pavir.5KG030700, Pavir.5KG055600, Pavir.5KG156100, Pavir.5KG277100, Pavir.5KG309400, Pavir.5KG537700, Pavir.5KG541400, Pavir.5KG627900, Pavir.5KG696200, Pavir.5NG031600, Pavir.5NG032800, Pavir.5NG045200, Pavir.5NG129000, Pavir.5NG200200, Pavir.5NG352200, Pavir.5NG499700, Pavir.5NG577900, Pavir.6KG142700, Pavir.6KG272700, Pavir.6NG142800, Pavir.6NG247300, Pavir.7KG000600, Pavir.7KG021600,
Pavir.7KG224400, Pavir.7KG231800, Pavir.7KG242300, Pavir.7NG166600, Pavir.7NG209500, Pavir.7NG260300, Pavir.7NG272000, Pavir.7NG287700, Pavir.7NG288000, Pavir.8KG064700, Pavir.8KG071800, Pavir.8NG020900, Pavir.8NG061200, Pavir.8NG319700, Pavir.8NG347400, Pavir.9KG002500, Pavir.9KG054700, Pavir.9KG088000, Pavir.9KG155100, Pavir.9KG235400, Pavir.9KG549600, Pavir.9KG594400, Pavir.9KG612500, Pavir.9KG618300, Pavir.9NG048600,
Pavir.9NG084000, Pavir.9NG152400, Pavir.9NG247100, Pavir.9NG264400, Pavir.9NG264500, Pavir.9NG352600, Pavir.9NG490600, Pavir.9NG567300, Pavir.9NG726900, Pavir.9NG731200, Pavir.9NG769700, Pavir.9NG772100, Pavir.J126100, Pavir.J283100, Pavir.J415400, Pavir.J435400

Regulon: Pavir.5NG001900 targets
